Pyrimidine metabolism - Culicoides brevitarsis
KEGG pathway cbri00240
Organism: Culicoides brevitarsis (Eukaryotes > Animals > Insects > Diptera)
The steps and any description are KEGG's general ones. This genome's genes are matched to them by orthology.
Class: Metabolism > Nucleotide metabolism

Pyrimidine degradation, uracil => beta-alanine, thymine => 3-aminoisobutanoate (module M00046, complete in this genome)
1) Uracil <=> 5,6-Dihydrouracil. 5,6-Dihydrouracil + NADP+ <=> Uracil + NADPH + H+ (R00978, EC 1.3.1.2). Catalysed by dihydropyrimidine dehydrogenase (NADP+): su(r) (134833406).
2) 5,6-Dihydrouracil <=> 3-Ureidopropionate. 5,6-Dihydrouracil + H2O <=> 3-Ureidopropionate (R02269, EC 3.5.2.2). Catalysed by dihydropyrimidinase: CRMP (134830641).
3) 3-Ureidopropionate => beta-Alanine. 3-Ureidopropionate + H2O <=> beta-Alanine + CO2 + Ammonia (R00905, EC 3.5.1.6). Catalysed by beta-ureidopropionase: 134829476.
4) New starting compound: Thymine <=> (R)-5,6-Dihydrothymine. (R)-5,6-Dihydrothymine + NADP+ <=> Thymine + NADPH + H+ (R01415, EC 1.3.1.2). Catalysed by dihydropyrimidine dehydrogenase (NADP+): su(r).
5) (R)-5,6-Dihydrothymine <=> (R)-3-Ureidoisobutyrate. (R)-5,6-Dihydrothymine + H2O <=> (R)-3-Ureidoisobutyrate (R03055, EC 3.5.2.2). Catalysed by dihydropyrimidinase: CRMP.
6) (R)-3-Ureidoisobutyrate => (R)-3-Amino-2-methylpropanoate. (R)-3-Ureidoisobutyrate + H2O <=> (R)-3-Amino-2-methylpropanoate + CO2 + Ammonia (R04666, EC 3.5.1.6). Catalysed by beta-ureidopropionase: 134829476.

Pyrimidine deoxyribonucleotide biosynthesis, UDP => dTTP (module M00938, complete in this genome)
1) UDP => dUDP. dUDP + Thioredoxin disulfide + H2O <=> Thioredoxin + UDP (R02018, EC 1.17.4.1). Catalysed by ribonucleoside-diphosphate reductase subunit M1: RnrL (134832628); ribonucleoside-diphosphate reductase subunit M2: RnrS (134831640), 134836261, 134836262.
2) dUDP <=> dUTP. ATP + dUDP <=> ADP + dUTP (R02331, EC 2.7.4.6). Catalysed by nucleoside-diphosphate kinase: awd (134829618), nmdyn-D7 (134831006), nmdyn-D6 (134832713).
3) dUTP => dUMP. dUTP + H2O <=> dUMP + Diphosphate (R02100, EC 3.6.1.23). Catalysed by dUTP diphosphatase: dUTPase (134830356).
4) dUMP => dTMP. dUMP + 5,10-Methylenetetrahydrofolate <=> Dihydrofolate + dTMP (R02101, EC 2.1.1.45). Catalysed by thymidylate synthase: 134836141, 134836263.
5) dTMP => dTDP. ATP + dTMP <=> ADP + dTDP (R02094, EC 2.7.4.9). Catalysed by dTMP kinase: 134830003.
6) dTDP <=> dTTP. ATP + dTDP <=> ADP + dTTP (R02093, EC 2.7.4.6). Catalysed by nucleoside-diphosphate kinase: awd, nmdyn-D7, nmdyn-D6.

Pyrimidine ribonucleotide biosynthesis, UMP => UDP/UTP,CDP/CTP (module M00052, complete in this genome)
1) UMP <=> UDP. ATP + UMP <=> ADP + UDP (R00158, EC 2.7.4.14). Catalysed by UMP-CMP kinase: Dak1 (134832061).
2) UDP <=> UTP. ATP + UDP <=> ADP + UTP (R00156, EC 2.7.4.6). Catalysed by nucleoside-diphosphate kinase: awd, nmdyn-D7, nmdyn-D6.
3) UTP => CTP. ATP + UTP + Ammonia <=> ADP + Orthophosphate + CTP (R00571, EC 6.3.4.2). Catalysed by CTP synthase: Ctps (134831944). Alternatively: ATP + UTP + L-Glutamine + H2O <=> ADP + Orthophosphate + CTP + L-Glutamate (R00573, EC 6.3.4.2). Catalysed by CTP synthase: Ctps.
4) CTP <=> CDP. ATP + CDP <=> ADP + CTP (R00570, EC 2.7.4.6). Catalysed by nucleoside-diphosphate kinase: awd, nmdyn-D7, nmdyn-D6.

Deoxyribonucleotide biosynthesis, ADP/GDP/CDP/UDP => dATP/dGTP/dCTP/dUTP (module M00053, complete in this genome)
1) ADP => dADP. dADP + Thioredoxin disulfide + H2O <=> Thioredoxin + ADP (R02017, EC 1.17.4.1). Catalysed by ribonucleoside-diphosphate reductase subunit M1: RnrL; ribonucleoside-diphosphate reductase subunit M2: RnrS, 134836261, 134836262.
2) dADP => dATP. ATP + dADP <=> ADP + dATP (R01137, EC 2.7.4.6). Catalysed by nucleoside-diphosphate kinase: awd, nmdyn-D7, nmdyn-D6.
3) New starting compound: GDP => dGDP. dGDP + Thioredoxin disulfide + H2O <=> GDP + Thioredoxin (R02019, EC 1.17.4.1). Catalysed by ribonucleoside-diphosphate reductase subunit M1: RnrL; ribonucleoside-diphosphate reductase subunit M2: RnrS, 134836261, 134836262.
4) dGDP => dGTP. ATP + dGDP <=> ADP + dGTP (R01857, EC 2.7.4.6). Catalysed by nucleoside-diphosphate kinase: awd, nmdyn-D7, nmdyn-D6.
5) New starting compound: CDP => dCDP. dCDP + Thioredoxin disulfide + H2O <=> Thioredoxin + CDP (R02024, EC 1.17.4.1). Catalysed by ribonucleoside-diphosphate reductase subunit M1: RnrL; ribonucleoside-diphosphate reductase subunit M2: RnrS, 134836261, 134836262.
6) dCDP <=> dCTP. ATP + dCDP <=> ADP + dCTP (R02326, EC 2.7.4.6). Catalysed by nucleoside-diphosphate kinase: awd, nmdyn-D7, nmdyn-D6.
7) New starting compound: UDP => dUDP. Reaction R02018 (RnrL, RnrS, 134836261, 134836262), as in step 1 of module M00938.
8) dUDP <=> dUTP. Reaction R02331 (awd, nmdyn-D7, nmdyn-D6), as in step 2 of module M00938.

De novo pyrimidine biosynthesis, glutamine (+ PRPP) => UMP (module M00051, partly present)
1) L-Glutamine => Carbamoyl phosphate. 2 ATP + L-Glutamine + HCO3- + H2O <=> 2 ADP + Orthophosphate + L-Glutamate + Carbamoyl phosphate (R00575, EC 6.3.5.5). Catalysed by carbamoyl-phosphate synthase / aspartate carbamoyltransferase / dihydroorotase: rudimentary (134829653).
2) Carbamoyl phosphate => N-Carbamoyl-L-aspartate. Carbamoyl phosphate + L-Aspartate <=> Orthophosphate + N-Carbamoyl-L-aspartate (R01397, EC 2.1.3.2). Catalysed by carbamoyl-phosphate synthase / aspartate carbamoyltransferase / dihydroorotase: rudimentary.
3) N-Carbamoyl-L-aspartate <=> (S)-Dihydroorotate. (S)-Dihydroorotate + H2O <=> N-Carbamoyl-L-aspartate (R01993, EC 3.5.2.3). Catalysed by carbamoyl-phosphate synthase / aspartate carbamoyltransferase / dihydroorotase: rudimentary.
4) (S)-Dihydroorotate <=> Orotate. (S)-Dihydroorotate + Quinone <=> Orotate + Hydroquinone (R01868, EC 1.3.5.2). Catalysed by dihydroorotate dehydrogenase: Dhod (134828925), 134837806.
5) Orotate + 5-Phospho-alpha-D-ribose 1-diphosphate <=> Orotidine 5'-phosphate. Orotidine 5'-phosphate + Diphosphate <=> Orotate + 5-Phospho-alpha-D-ribose 1-diphosphate (R01870, EC 2.4.2.10). Catalysed by uridine monophosphate synthetase: r-l (134834505).
6) Orotidine 5'-phosphate => UMP. Orotidine 5'-phosphate <=> UMP + CO2 (R00965, EC 4.1.1.23). Catalysed by uridine monophosphate synthetase: r-l.

Further reactions
  UMP => Uridine. UMP + H2O <=> Uridine + Orthophosphate (R00963, EC 3.1.3.5). Catalysed by 5'-nucleotidase: Nt5b (134834467); 5'-nucleotidase: 134835076.
  Uridine => UMP. ATP + Uridine <=> ADP + UMP (R00964, EC 2.7.1.48). Catalysed by uridine kinase: l(2)k01209 (134830449).
  Uracil <=> Pseudouridine 5'-phosphate. Uracil + D-Ribose 5-phosphate <=> Pseudouridine 5'-phosphate + H2O (R01055, EC 4.2.1.70). Catalysed by pseudouridylate synthase / pseudouridine kinase: 134836602.
  Uridine => UMP. UTP + Uridine <=> UDP + UMP (R00967). Catalysed by uridine kinase: l(2)k01209.
  Uridine => UMP. GTP + Uridine <=> GDP + UMP (R00968, EC 2.7.1.48). Catalysed by uridine kinase: l(2)k01209.
  Uridine => UMP. ITP + Uridine <=> IDP + UMP (R00970). Catalysed by uridine kinase: l(2)k01209.
  Uridine <=> Uracil. Uridine + Orthophosphate <=> Uracil + alpha-D-Ribose 1-phosphate (R01876, EC 2.4.2.3). Catalysed by uridine phosphorylase: 134833777.
  Uridine => UMP. dGTP + Uridine <=> dGDP + UMP (R01880). Catalysed by uridine kinase: l(2)k01209.
  Uridine => UMP. dTTP + Uridine <=> dTDP + UMP (R02097). Catalysed by uridine kinase: l(2)k01209.
  Uridine => UMP. dCTP + Uridine <=> dCDP + UMP (R02327). Catalysed by uridine kinase: l(2)k01209.
  Uridine => UMP. dUTP + Uridine <=> dUDP + UMP (R02332). Catalysed by uridine kinase: l(2)k01209.
  UDP => UMP. UDP + H2O <=> UMP + Orthophosphate (R00155, EC 3.6.1.6). Catalysed by ectonucleoside triphosphate diphosphohydrolase 5/6: NTPase (134831456); soluble calcium-activated nucleotidase 1: 134827067.
  dUMP => dUDP. ATP + dUMP <=> ADP + dUDP (R02098, EC 2.7.4.9). Catalysed by dTMP kinase: 134830003.
  dUMP => Deoxyuridine. dUMP + H2O <=> Deoxyuridine + Orthophosphate (R02102, EC 3.1.3.5, 3.1.3.89). Catalysed by 5'-nucleotidase: Nt5b; 5'-deoxynucleotidase: 134830689; 5'-nucleotidase: 134835076.
  Deoxyuridine => dUMP. ATP + Deoxyuridine <=> ADP + dUMP (R02099, EC 2.7.1.145). Catalysed by deoxynucleoside kinase: 134834111.
  Deoxyuridine <=> Uracil. Deoxyuridine + Orthophosphate <=> Uracil + 2-Deoxy-D-ribose 1-phosphate (R02484, EC 2.4.2.3). Catalysed by uridine phosphorylase: 134833777.
  dTMP => Thymidine. dTMP + H2O <=> Thymidine + Orthophosphate (R01569, EC 3.1.3.5, 3.1.3.89). Catalysed by 5'-nucleotidase: Nt5b; 5'-deoxynucleotidase: 134830689; 5'-nucleotidase: 134835076.
  Thymidine => dTMP. ATP + Thymidine <=> ADP + dTMP (R01567, EC 2.7.1.145). Catalysed by deoxynucleoside kinase: 134834111.
  Cytidine => CMP. ATP + Cytidine <=> ADP + CMP (R00513, EC 2.7.1.48). Catalysed by uridine kinase: l(2)k01209.
  CMP => Cytidine. CMP + H2O <=> Cytidine + Orthophosphate (R00511, EC 3.1.3.5, 3.1.3.91). Catalysed by 5'-nucleotidase: Nt5b; 5'-nucleotidase: 134835076; 7-methylguanosine nucleotidase: cN-IIIB (134827538).
  Cytidine => CMP. UTP + Cytidine <=> UDP + CMP (R00516). Catalysed by uridine kinase: l(2)k01209.
  CMP <=> CDP. ATP + CMP <=> ADP + CDP (R00512, EC 2.7.4.14). Catalysed by UMP-CMP kinase: Dak1.
  dCMP => dUMP. dCMP + H2O <=> dUMP + Ammonia (R01663, EC 3.5.4.12). Catalysed by dCMP deaminase: 134834145.
  dCMP => Deoxycytidine. dCMP + H2O <=> Deoxycytidine + Orthophosphate (R01664, EC 3.1.3.5, 3.1.3.89). Catalysed by 5'-nucleotidase: Nt5b; 5'-deoxynucleotidase: 134830689; 5'-nucleotidase: 134835076.
  Deoxycytidine => dCMP. ATP + Deoxycytidine <=> ADP + dCMP (R01666, EC 2.7.1.145). Catalysed by deoxynucleoside kinase: 134834111.
  dCMP <=> dCDP. ATP + dCMP <=> ADP + dCDP (R01665, EC 2.7.4.14). Catalysed by UMP-CMP kinase: Dak1.
  2'-Deoxy-5-hydroxymethylcytidine-5'-diphosphate => 2'-Deoxy-5-hydroxymethylcytidine-5'-triphosphate. 2'-Deoxy-5-hydroxymethylcytidine-5'-diphosphate + ATP <=> 2'-Deoxy-5-hydroxymethylcytidine-5'-triphosphate + ADP (R00139, EC 2.7.4.6). Catalysed by nucleoside-diphosphate kinase: awd, nmdyn-D7, nmdyn-D6.
  Deoxycytidine => Deoxyuridine. Deoxycytidine + H2O <=> Deoxyuridine + Ammonia (R02485, EC 3.5.4.5). Catalysed by cytidine deaminase: 134832046.
  Cytidine => CMP. GTP + Cytidine <=> GDP + CMP (R00517, EC 2.7.1.48). Catalysed by uridine kinase: l(2)k01209.
  Cytidine => CMP. dATP + Cytidine <=> dADP + CMP (R01548). Catalysed by uridine kinase: l(2)k01209.
  Cytidine => Uridine. Cytidine + H2O <=> Uridine + Ammonia (R01878, EC 3.5.4.5). Catalysed by cytidine deaminase: 134832046.
  Cytidine => CMP. dGTP + Cytidine <=> dGDP + CMP (R02091). Catalysed by uridine kinase: l(2)k01209.
  Cytidine => CMP. dCTP + Cytidine <=> dCDP + CMP (R02371). Catalysed by uridine kinase: l(2)k01209.
  Cytidine => CMP. dUTP + Cytidine <=> dUDP + CMP (R02372). Catalysed by uridine kinase: l(2)k01209.
  P1,P4-Bis(5'-uridyl) tetraphosphate => UTP. P1,P4-Bis(5'-uridyl) tetraphosphate + H2O <=> UTP + UMP (R00969, EC 3.6.1.17). Catalysed by bis(5'-nucleosidyl)-tetraphosphatase: Apf (134830808).
  Pseudouridine => Pseudouridine 5'-phosphate. ATP + Pseudouridine <=> ADP + Pseudouridine 5'-phosphate (R03315, EC 2.7.1.83). Catalysed by pseudouridylate synthase / pseudouridine kinase: 134836602.

Modules complete in this genome
  Pyrimidine degradation, uracil => beta-alanine, thymine => 3-aminoisobutanoate (M00046)
  Pyrimidine ribonucleotide biosynthesis, UMP => UDP/UTP,CDP/CTP (M00052)
  Deoxyribonucleotide biosynthesis, ADP/GDP/CDP/UDP => dATP/dGTP/dCTP/dUTP (M00053)
  Pyrimidine deoxyribonucleotide biosynthesis, UDP => dTTP (M00938)
